# Cell cycle organisation > DNA replication > telomere replication

Organism: Cenchrus purpureus
Source: MapMan bin assignment (PLAZA 5.0)

Cell cycle organisation > DNA replication > telomere replication > telomerase ribonucleoprotein complex (4):
GWHGAORA022660, GWHGAORA060828, GWHGAORA061954, GWHGAORA061982

Cell cycle organisation > DNA replication > telomere replication > telomere integrity maintenance complex (10):
- GWHGAORA057292
- GWHGAORA046719
- GWHGAORA008254
- GWHGAORA027646
- GWHGAORA056082
- GWHGAORA063770
- GWHGAORA010108
- GWHGAORA010127
- GWHGAORA029159
- GWHGAORA029172

Cell cycle organisation > DNA replication > telomere replication > telomeric dsDNA-binding protein (18):
- GWHGAORA022600
- GWHGAORA058823
- GWHGAORA027091
- GWHGAORA059228
- GWHGAORA030017
- GWHGAORA053355
- GWHGAORA015805
- GWHGAORA046906
- GWHGAORA052410
- GWHGAORA055442
- GWHGAORA046400
- GWHGAORA060976
- GWHGAORA023798
- GWHGAORA062026
- GWHGAORA025926
- GWHGAORA054085
- GWHGAORA025456
- GWHGAORA009489

Identifier: 13.2.5
Parent bin: Cell cycle organisation > DNA replication
Child terms with annotated genes: Cell cycle organisation > DNA replication > telomere replication > telomerase ribonucleoprotein complex (4); Cell cycle organisation > DNA replication > telomere replication > telomere integrity maintenance complex (10); Cell cycle organisation > DNA replication > telomere replication > telomeric dsDNA-binding protein (18)
